Abscisate biosynthesis in Setaria italica

Class: Plant hormone biosynthesis. Proteins placed by automatic annotation (unreviewed entries).

Member: zeaxanthin epoxidase (EC 1.14.15.21). Genes: LOC101780465 (K3Y5S5)
  all-trans-zeaxanthin + 4 reduced [2Fe-2S]-[ferredoxin] + 2 O2 + 4 H(+) = all-trans-violaxanthin + 4 oxidized [2Fe-2S]-[ferredoxin] + 2 H2O [RHEA:32443]
Other members. Genes: LOC101781949 (K3YBU1)
